Tryptophan metabolism - Aliivibrio fischeri MJ11
KEGG pathway vfm00380
Organism: Aliivibrio fischeri MJ11 (Prokaryotes > Bacteria > other Gammaproteobacteria > Aliivibrio)
The steps and any description are KEGG's general ones. This genome's genes are matched to them by orthology.
Class: Metabolism > Amino acid metabolism

Reactions
- 3-Hydroxyanthranilate => Cinnavalininate. 2 3-Hydroxyanthranilate + 4 Oxygen <=> Cinnavalininate + 2 Superoxide + 2 Hydrogen peroxide + 2 H+ (R02670, EC 1.11.1.6). Catalysed by catalase: VFMJ11_2158, VFMJ11_A0023.
- (Indol-3-yl)acetamide => Indole-3-acetate. (Indol-3-yl)acetamide + H2O <=> Indole-3-acetate + Ammonia (R03096, EC 3.5.1.4). Catalysed by amidase: VFMJ11_1579.
- 2-Oxoadipate => Glutaryl-CoA. 2-Oxoadipate + CoA + NAD+ <=> Glutaryl-CoA + CO2 + NADH + H+ (R01933, EC 1.2.1.-). Catalysed by dihydrolipoyl dehydrogenase: lpdA (VFMJ11_2292), VFMJ11_2413; 2-oxoglutarate dehydrogenase E2 component (dihydrolipoamide succinyltransferase): sucB (VFMJ11_0862).
- Crotonoyl-CoA => (S)-3-Hydroxybutanoyl-CoA. (S)-3-Hydroxybutanoyl-CoA <=> Crotonoyl-CoA + H2O (R03026, EC 4.2.1.17). Catalysed by 3-hydroxyacyl-CoA dehydrogenase / enoyl-CoA hydratase / 3-hydroxybutyryl-CoA epimerase: fadJ (VFMJ11_1943); 3-hydroxyacyl-CoA dehydrogenase / enoyl-CoA hydratase / 3-hydroxybutyryl-CoA epimerase / enoyl-CoA isomerase: fadB (VFMJ11_0024).
- (S)-3-Hydroxybutanoyl-CoA => Acetoacetyl-CoA. (S)-3-Hydroxybutanoyl-CoA + NAD+ <=> Acetoacetyl-CoA + NADH + H+ (R01975, EC 1.1.1.35). Catalysed by 3-hydroxyacyl-CoA dehydrogenase / enoyl-CoA hydratase / 3-hydroxybutyryl-CoA epimerase: fadJ; 3-hydroxyacyl-CoA dehydrogenase / enoyl-CoA hydratase / 3-hydroxybutyryl-CoA epimerase / enoyl-CoA isomerase: fadB.
